Pathway: Methane metabolism - Secundilactobacillus malefermentans
KEGG pathway lmae00680
Organism: Secundilactobacillus malefermentans (Prokaryotes > Bacteria > Bacilli > Secundilactobacillus)
Derived from the reference map by orthology, which does not show that the pathway is active here.
Only part of this genome's gene assignments is listed here.
Class: Metabolism > Energy metabolism

Methane is metabolized principally by methanotrophs and methanogens in the global carbon cycle. Methanotrophs consume methane as the only source of carbon, while methanogens produce methane as a metabolic byproduct. Methylotrophs, which are microorganisms that can obtain energy for growth by oxidizing one-carbon compounds, such as methanol and methane, are situated between methanotrophs and methanogens. Methanogens can obtain energy for growth by converting a limited number of substrates to methane under anaerobic conditions. Three types of methanogenic pathways are known: CO2 to methane, methanol to methane, and acetate to methane. Methanogens use 2-mercaptoethanesulfonate (CoM; coenzyme M) as the terminal methyl carrier in methanogenesis and have four enzymes for CoM biosynthesis. Coenzyme B-Coenzyme M heterodisulfide reductase (Hdr), requiring for the final reaction steps of methanogenic pathway, is divided into two types: cytoplasmic HdrABC in most methanogens and membrane-bound HdrED in Methanosarcina species. In methanotrophs and methyltrophs methane is oxidized to form formaldehyde, which is at the diverging point for further oxidation to CO2 for energy source and assimilation for biosynthesis. There are three pathways that convert formaldehyde to C2 or C3 compounds: serine pathway, ribulose monophosphate pathway, and xylulose monophosphate pathway. The first two pathways are found in prokaryotes and the third is found in yeast. As a special case of methylotrophs, various amines can be used as carbon sources in trimethylamine metabolism.

## Serine biosynthesis, glycerate-3P => serine (module M00020, partly present)
1) 3-Phospho-D-glycerate => 3-Phosphonooxypyruvate. 3-Phospho-D-glycerate + NAD+ <=> 3-Phosphonooxypyruvate + NADH + H+ (R01513, EC 1.1.1.95). Catalysed by D-3-phosphoglycerate dehydrogenase / 2-oxoglutarate reductase: FGL90_02905, FGL90_03110.
2) 3-Phosphonooxypyruvate => O-Phospho-L-serine. O-Phospho-L-serine + 2-Oxoglutarate <=> 3-Phosphonooxypyruvate + L-Glutamate (R04173, EC 2.6.1.52). Catalysed by phosphoserine aminotransferase: serC (FGL90_03105).
3) O-Phospho-L-serine => L-Serine. Reaction R00582.

## Further reactions
- Glycine => L-Serine. 5,10-Methylenetetrahydrofolate + Glycine + H2O <=> Tetrahydrofolate + L-Serine (R00945, EC 2.1.2.1). Catalysed by glycine hydroxymethyltransferase: FGL90_08110.
- 2-Phospho-D-glycerate <=> Phosphoenolpyruvate. 2-Phospho-D-glycerate <=> Phosphoenolpyruvate + H2O (R00658, EC 4.2.1.11). Catalysed by enolase 1/2/3: FGL90_06450, eno (FGL90_07655).
- Acetate <=> Acetyl phosphate. ATP + Acetate <=> ADP + Acetyl phosphate (R00315, EC 2.7.2.1). Catalysed by acetate kinase: FGL90_03150, FGL90_03230, FGL90_08600.
- Acetyl phosphate <=> Acetyl-CoA. Acetyl-CoA + Orthophosphate <=> CoA + Acetyl phosphate (R00230, EC 2.3.1.8). Catalysed by phosphate acetyltransferase: pta (FGL90_07705).
- Phosphoenolpyruvate => (2R)-O-Phospho-3-sulfolactate. (2R)-O-Phospho-3-sulfolactate <=> Sulfite + Phosphoenolpyruvate (R07476, EC 4.4.1.19). Catalysed by phosphosulfolactate synthase: FGL90_02275.
- L-Serine => 5,10-Methylenetetrahydromethanopterin. L-Serine + 5,6,7,8-Tetrahydromethanopterin <=> 5,10-Methylenetetrahydromethanopterin + Glycine + H2O (R09099, EC 2.1.2.1). Catalysed by glycine hydroxymethyltransferase: FGL90_08110.
- 2-Phospho-D-glycerate <=> 3-Phospho-D-glycerate (R01518, EC 5.4.2.11). Catalysed by 2,3-bisphosphoglycerate-dependent phosphoglycerate mutase: FGL90_06310, FGL90_07255.
- Formate => CO2. Formate + NAD+ <=> H+ + CO2 + NADH (R00519, EC 1.17.1.9). Catalysed by formate dehydrogenase: FGL90_03180.
